Pyruvate metabolism in Lacinutrix himadriensis E4 9a
Subsystem of EMBL GEMs Lacinutrix himadriensis E4 9a, a genome-scale metabolic model of Lacinutrix himadriensis E4 9a. It holds 7 reactions and 4 genes.
The model file names no subsystems; reactions are grouped by the subsystem or pathway that their identifiers have in BiGG, VMH, KEGG or MetaCyc, so a group may be only a fragment of its pathway.

1. Acetyl-CoA synthetase (ACS), EC 6.2.1.1
   Acetate + ATP + Coenzyme A => Acetyl-CoA + AMP + Diphosphate  (cytosol)
   Genes: WP_055443248.1

2. Succinyl-CoA:acetate CoA transferase (SUCOAACTr), EC 2.8.3.18
   Acetate + Succinyl-CoA <=> Acetyl-CoA + Succinate  (cytosol)
   Genes: WP_055445390.1

3. (S)-Malate:(acceptor) oxidoreductase (DMALRED), EC 1.1.5.4
   Flavin adenine dinucleotide oxidized + L-Malate => Flavin adenine dinucleotide reduced + Oxaloacetate  (cytosol)
   Genes: WP_055443503.1

4. Lactate racemase (LacR), EC 5.1.2.1
   L-Lactate <=> D-Lactate  (cytosol)

5. D-Lactaldehyde NAD+ oxidoreductase (glutathione-formylating) (LALDO)
   Reduced glutathione + D-Lactaldehyde + Nicotinamide adenine dinucleotide <=> H+ + (R)-S-Lactoylglutathione + Nicotinamide adenine dinucleotide - reduced  (cytosol)

6. Alcohol dehydrogenase  reverse rxn  acetaldehyde   ethanol (ALCD2ir), EC 1.1.1.71
   Acetaldehyde + H+ + Nicotinamide adenine dinucleotide - reduced => Ethanol + Nicotinamide adenine dinucleotide  (cytosol)
   Genes: WP_083478345.1

7. Alcohol dehydrogenase (ethanol) (ALCD2x), EC 1.1.1.71
   Ethanol + Nicotinamide adenine dinucleotide <=> Acetaldehyde + H+ + Nicotinamide adenine dinucleotide - reduced  (cytosol)
   Genes: WP_083478345.1